A KEGG organism pathway
Organism: Alkalimarinus alittae (Prokaryotes > Bacteria > other Gammaproteobacteria > Alkalimarinus)
Derived from the reference map by orthology, which does not show that the pathway is active here.

[Reactions]
- 5-Carboxy-2-pentenoyl-CoA => (3S)-3-Hydroxyadipyl-CoA. 5-Carboxy-2-pentenoyl-CoA + H2O <=> (3S)-3-Hydroxyadipyl-CoA (R06942, EC 4.2.1.17). Catalysed by 3-hydroxyacyl-CoA dehydrogenase / enoyl-CoA hydratase / 3-hydroxybutyryl-CoA epimerase: NKI27_12605; 3-hydroxyacyl-CoA dehydrogenase / enoyl-CoA hydratase / 3-hydroxybutyryl-CoA epimerase / enoyl-CoA isomerase: fadB (NKI27_08370).
- (3S)-3-Hydroxyadipyl-CoA => 3-Oxoadipyl-CoA. (3S)-3-Hydroxyadipyl-CoA + NAD+ <=> 3-Oxoadipyl-CoA + NADH + H+ (R06941, EC 1.1.1.35). Catalysed by 3-hydroxyacyl-CoA dehydrogenase / enoyl-CoA hydratase / 3-hydroxybutyryl-CoA epimerase: NKI27_12605; 3-hydroxyacyl-CoA dehydrogenase / enoyl-CoA hydratase / 3-hydroxybutyryl-CoA epimerase / enoyl-CoA isomerase: fadB.
- Cyclohexane => Cyclohexanol. Cyclohexane + Oxygen + NADH + H+ <=> Cyclohexanol + NAD+ + H2O (R06945, EC 1.14.15.3). Catalysed by alkane 1-monooxygenase: NKI27_00220.

This pathway is Caprolactam degradation - Alkalimarinus alittae.
KEGG pathway alkm00930
Class: Metabolism > Xenobiotics biodegradation and metabolism
